Histidine metabolism - Breoghania sp. L-A4
KEGG pathway brn00340
Organism: Breoghania sp. L-A4 (Prokaryotes > Bacteria > Alphaproteobacteria > Breoghania)
Genes are placed on KEGG's reference pathway by orthology. The organism may not use every step.
Class: Metabolism > Amino acid metabolism

Histidine biosynthesis, PRPP => histidine (module M00026, complete in this genome):
(1) 5-Phospho-alpha-D-ribose 1-diphosphate <=> 1-(5-Phospho-D-ribosyl)-ATP. 1-(5-Phospho-D-ribosyl)-ATP + Diphosphate <=> ATP + 5-Phospho-alpha-D-ribose 1-diphosphate (R01071, EC 2.4.2.17). Catalysed by ATP phosphoribosyltransferase: D1F64_04340; ATP phosphoribosyltransferase regulatory subunit: D1F64_04345.
(2) 1-(5-Phospho-D-ribosyl)-ATP => Phosphoribosyl-AMP. 1-(5-Phospho-D-ribosyl)-ATP + H2O <=> Phosphoribosyl-AMP + Diphosphate (R04035, EC 3.6.1.31). Catalysed by phosphoribosyl-ATP pyrophosphohydrolase: D1F64_01305.
(3) Phosphoribosyl-AMP => 5-(5-Phospho-D-ribosylaminoformimino)-1-(5-phosphoribosyl)-imidazole-4-carboxamide. Phosphoribosyl-AMP + H2O <=> 5-(5-Phospho-D-ribosylaminoformimino)-1-(5-phosphoribosyl)-imidazole-4-carboxamide (R04037, EC 3.5.4.19). Catalysed by phosphoribosyl-AMP cyclohydrolase: D1F64_15050.
(4) 5-(5-Phospho-D-ribosylaminoformimino)-1-(5-phosphoribosyl)-imidazole-4-carboxamide <=> N-(5'-Phospho-D-1'-ribulosylformimino)-5-amino-1-(5''-phospho-D-ribosyl)-4-imidazolecarboxamide (R04640, EC 5.3.1.16). Catalysed by phosphoribosylformimino-5-aminoimidazole carboxamide ribotide isomerase: hisA (D1F64_01315).
(5) N-(5'-Phospho-D-1'-ribulosylformimino)-5-amino-1-(5''-phospho-D-ribosyl)-4-imidazolecarboxamide => D-erythro-1-(Imidazol-4-yl)glycerol 3-phosphate. N-(5'-Phospho-D-1'-ribulosylformimino)-5-amino-1-(5''-phospho-D-ribosyl)-4-imidazolecarboxamide + L-Glutamine <=> D-erythro-1-(Imidazol-4-yl)glycerol 3-phosphate + 1-(5'-Phosphoribosyl)-5-amino-4-imidazolecarboxamide + L-Glutamate (R04558, EC 4.3.2.10). Catalysed by imidazole glycerol-phosphate synthase subunit HisF: hisF (D1F64_01310); imidazole glycerol-phosphate synthase subunit HisH: hisH (D1F64_01320).
(6) D-erythro-1-(Imidazol-4-yl)glycerol 3-phosphate => 3-(Imidazol-4-yl)-2-oxopropyl phosphate. D-erythro-1-(Imidazol-4-yl)glycerol 3-phosphate <=> 3-(Imidazol-4-yl)-2-oxopropyl phosphate + H2O (R03457, EC 4.2.1.19). Catalysed by imidazoleglycerol-phosphate dehydratase: hisB (D1F64_01330).
(7) 3-(Imidazol-4-yl)-2-oxopropyl phosphate <=> L-Histidinol phosphate. L-Histidinol phosphate + 2-Oxoglutarate <=> 3-(Imidazol-4-yl)-2-oxopropyl phosphate + L-Glutamate (R03243, EC 2.6.1.9). Catalysed by histidinol-phosphate aminotransferase: D1F64_00715.
(8) L-Histidinol phosphate => L-Histidinol. L-Histidinol phosphate + H2O <=> L-Histidinol + Orthophosphate (R03013, EC 3.1.3.15). Catalysed by histidinol-phosphatase: hisN (D1F64_19930).
(9) L-Histidinol => L-Histidinal. L-Histidinol + NAD+ <=> L-Histidinal + NADH + H+ (R03012, EC 1.1.1.23). Catalysed by histidinol dehydrogenase: hisD (D1F64_06055).
(10) L-Histidinal => L-Histidine. L-Histidinal + H2O + NAD+ <=> L-Histidine + NADH + H+ (R01163, EC 1.1.1.23). Catalysed by histidinol dehydrogenase: hisD.

Further reactions:
* L-Glutamate + L-Cysteine => gamma-L-Glutamyl-L-cysteine. ATP + L-Glutamate + L-Cysteine <=> ADP + Orthophosphate + gamma-L-Glutamyl-L-cysteine (R00894, EC 6.3.2.2). Catalysed by glutamate---cysteine ligase: D1F64_04110.
* N-Methylhistamine => Methylimidazole acetaldehyde. N-Methylhistamine + H2O + Oxygen <=> Methylimidazole acetaldehyde + Ammonia + Hydrogen peroxide (R04674, EC 1.4.3.4). Catalysed by monoamine oxidase: D1F64_11095.

Modules complete in this genome:
* Histidine biosynthesis, PRPP => histidine (M00026)
